Pathway: Exopolysaccharide biosynthesis - Pectobacterium araliae
KEGG pathway parl00543
Organism: Pectobacterium araliae (Prokaryotes > Bacteria > Enterobacteria > Pectobacterium)
Projected from a reference pathway through KEGG orthologs, so not all of it need apply to this organism.
Only part of this genome's gene assignments is listed here.
Class: Metabolism > Glycan biosynthesis and metabolism

Extracellular polysaccharides or exopolysaccharides (EPS) are diverse macromolecules synthesized by microorganisms and secreted into the surrounding environment. Major parts of biofilms for bacterial communities are formed by exopolysaccharides, such as colonic acid, alginate, Psl polysaccharide, poly-N-acetyl-glucosamine and vibrio polysaccharide. Other examples of EPSs include amylovoran and stewartan in plant-pathogenic bacteria, as well as industrially used xanthan.

Genes:
- wecA_1 (PEC302110_01540): UDP-GlcNAc:undecaprenyl-phosphate/decaprenyl-phosphate GlcNAc-1-phosphate transferase [K02851; EC 2.7.8.33, 2.7.8.35]
- wecA_2 (PEC302110_12670): UDP-GlcNAc:undecaprenyl-phosphate/decaprenyl-phosphate GlcNAc-1-phosphate transferase [K02851; EC 2.7.8.33, 2.7.8.35]
- wecG (PEC302110_01640): UDP-N-acetyl-D-mannosaminouronate:lipid I N-acetyl-D-mannosaminouronosyltransferase [K02852; EC 2.4.1.180]
- pgaC (PEC302110_41170): poly-beta-1,6-N-acetyl-D-glucosamine synthase [K11936; EC 2.4.1.-]
